Valine, leucine and isoleucine degradation - Neisseria lisongii
KEGG pathway nls00280
Organism: Neisseria lisongii (Prokaryotes > Bacteria > Betaproteobacteria > Neisseria)
The steps and any description are KEGG's general ones. This genome's genes are matched to them by orthology.
Class: Metabolism > Amino acid metabolism

Reactions:
  L-Leucine <=> 4-Methyl-2-oxopentanoate. L-Leucine + 2-Oxoglutarate <=> 4-Methyl-2-oxopentanoate + L-Glutamate (R01090, EC 2.6.1.42). Catalysed by branched-chain amino acid aminotransferase: ilvE (PJU73_00625).
  Enzyme N6-(dihydrolipoyl)lysine => Enzyme N6-(lipoyl)lysine. Enzyme N6-(dihydrolipoyl)lysine + NAD+ <=> Enzyme N6-(lipoyl)lysine + NADH + H+ (R07618, EC 1.8.1.4). Catalysed by dihydrolipoyl dehydrogenase: lpdA (PJU73_05805), lpdA (PJU73_03300), PJU73_04865.
  (S)-3-Hydroxyisobutyrate <=> (S)-Methylmalonate semialdehyde. (S)-3-Hydroxyisobutyrate + NAD+ <=> (S)-Methylmalonate semialdehyde + NADH + H+ (R05066, EC 1.1.1.31). Catalysed by 3-hydroxyisobutyrate dehydrogenase: PJU73_06035.
  L-Valine <=> 3-Methyl-2-oxobutanoic acid. L-Valine + 2-Oxoglutarate <=> 3-Methyl-2-oxobutanoic acid + L-Glutamate (R01214, EC 2.6.1.42). Catalysed by branched-chain amino acid aminotransferase: ilvE.
  L-Isoleucine <=> (S)-3-Methyl-2-oxopentanoic acid. L-Isoleucine + 2-Oxoglutarate <=> (S)-3-Methyl-2-oxopentanoic acid + L-Glutamate (R02199, EC 2.6.1.42). Catalysed by branched-chain amino acid aminotransferase: ilvE.
  L-3-Aminoisobutanoate <=> (S)-Methylmalonate semialdehyde. L-3-Aminoisobutanoate + 2-Oxoglutarate <=> (S)-Methylmalonate semialdehyde + L-Glutamate (R04188, EC 2.6.1.22). Catalysed by 4-aminobutyrate aminotransferase / (S)-3-amino-2-methylpropionate transaminase / 5-aminovalerate transaminase: gabT (PJU73_06995).
